DNA replication in Mycobacterium numidiamassiliense

Class: Genetic information processing. Proteins placed by automatic annotation (unreviewed entries).

Member: ribonucleoside-diphosphate reductase (EC 1.17.4.1). Genes: MNAB215_159 (A0A2U3P2L4), MNAB215_169 (A0A2U3P2M1)
  a 2'-deoxyribonucleoside 5'-diphosphate + [thioredoxin]-disulfide + H2O = a ribonucleoside 5'-diphosphate + [thioredoxin]-dithiol [RHEA:23252]
